Organism: Tannerella forsythia 92A2. Proteins placed by automatic annotation (unreviewed entries).

Sub-pathway: D-glyceraldehyde 3-phosphate and glycerone phosphate from D-glucose
Step 2 of 4: glucose-6-phosphate isomerase (EC 5.3.1.9). Genes: pgi (BFO_3358, G8UJH4)
  alpha-D-glucose 6-phosphate = beta-D-fructose 6-phosphate [RHEA:11816]
Step 3 of 4: diphosphate--fructose-6-phosphate 1-phosphotransferase (EC 2.7.1.90). Genes: pfp (BFO_0230, G8UJ02)
  beta-D-fructose 6-phosphate + diphosphate = beta-D-fructose 1,6-bisphosphate + phosphate + H(+) [RHEA:13613]
Step 3 of 4: 6-phosphofructokinase (EC 2.7.1.11). Genes: pfkA (BFO_1095, G8UHS7), pfkA (BFO_1157, G8UIG9)
  beta-D-fructose 6-phosphate + ATP = beta-D-fructose 1,6-bisphosphate + ADP + H(+) [RHEA:16109]

Sub-pathway: D-glyceraldehyde 3-phosphate from glycerone phosphate
Step 1 of 1: triose-phosphate isomerase (EC 5.3.1.1). Genes: tpiA (BFO_2613, G8ULQ5)
  D-glyceraldehyde 3-phosphate = dihydroxyacetone phosphate [RHEA:18585]

Sub-pathway: pyruvate from D-glyceraldehyde 3-phosphate
Step 2 of 5: phosphoglycerate kinase (EC 2.7.2.3). Genes: pgk (BFO_0227, G8UIZ9)
  (2R)-3-phosphoglycerate + ATP = (2R)-3-phospho-glyceroyl phosphate + ADP [RHEA:14801]
Step 3 of 5: phosphoglycerate mutase (2,3-diphosphoglycerate-dependent) (EC 5.4.2.11); phosphoglycerate mutase (2,3-diphosphoglycerate-independent) (EC 5.4.2.12). Genes: gpmI (BFO_0709, G8UMY8)
  (2R)-2-phosphoglycerate = (2R)-3-phosphoglycerate [RHEA:15901]
Step 4 of 5: phosphopyruvate hydratase (EC 4.2.1.11). Genes: eno (BFO_2068, G8UQW6)
  (2R)-2-phosphoglycerate = phosphoenolpyruvate + H2O [RHEA:10164]
Step 5 of 5: pyruvate kinase (EC 2.7.1.40). Genes: pyk (BFO_1460, G8UL22)
  pyruvate + ATP = phosphoenolpyruvate + ADP + H(+) [RHEA:18157]

Pathway: glycolysis (carbohydrate degradation) in Tannerella forsythia 92A2.
